MapMan bin: External stimuli response > light > red/far red light > PHY-A translocation regulator (FHY1/FHL)
Species: Digitaria exilis
Database: MapMan bin assignment (PLAZA 5.0)
Identifier: 26.1.1.2
Parent bin: External stimuli response > light > red/far red light

Genes assigned to this bin (2):
- Dexi9A01G0039970
- Dexi9B01G0039050
